L-threonine biosynthesis in Devosia soli

Class: Amino-acid biosynthesis. Proteins placed by automatic annotation (unreviewed entries).

Sub-pathway: L-threonine from L-aspartate
Step 1 of 5: aspartate kinase (EC 2.7.2.4). Genes: VW35_12205 (A0A0F5L812)
  L-aspartate + ATP = 4-phospho-L-aspartate + ADP [RHEA:23776]
Step 2 of 5: aspartate-semialdehyde dehydrogenase (EC 1.2.1.11). Genes: asd (VW35_10600, A0A0F5L9N1)
  L-aspartate 4-semialdehyde + phosphate + NADP(+) = 4-phospho-L-aspartate + NADPH + H(+) [RHEA:24284]
Step 5 of 5: threonine synthase (EC 4.2.3.1). Genes: VW35_17510 (A0A0F5L2Z2)
  O-phospho-L-homoserine + H2O = L-threonine + phosphate [RHEA:10840]

Not placed at a step:
Other members. Genes: VW35_02075 (A0A0F5LG32)
